EMBL GEMs Granulicella rosea DSM 18704: Nucleotide Salvage Pathway
Organism: Granulicella rosea DSM 18704
95 reactions and 66 genes.
The model file names no subsystems; reactions are grouped by the subsystem or pathway that their identifiers have in BiGG, VMH, KEGG or MetaCyc, so a group may be only a fragment of its pathway.

- Adenosine + H+ + H2O => Inosine + Ammonium in the cytosol. Adenosine deaminase (EC 3.5.4.4), encoded by WP_089409179.1 or WP_089409200.1.
- Inosine + Phosphate <=> Hypoxanthine + Alpha-D-Ribose 1-phosphate in the cytosol. Purine-nucleoside phosphorylase (Inosine) (EC 2.4.2.15), encoded by WP_089406951.1.
- H2O + Hypoxanthine + NAD+ => H+ + NADH + Xanthine in the cytosol. Hypoxanthine dehydrogenase (EC 1.17.1.4), encoded by WP_089409281.1 or WP_089409282.1 or WP_089409285.1 or (WP_089409284.1 and WP_089409285.1 and WP_089409286.1) or (WP_089409285.1 and WP_089409286.1 and WP_089410161.1).
- Phosphate + Xanthosine <=> Alpha-D-Ribose 1-phosphate + Xanthine in the cytosol. Purine-nucleoside phosphorylase (Xanthosine) (EC 2.4.2.1), encoded by WP_089406951.1.
- Adenosine + Phosphate <=> Adenine + Alpha-D-Ribose 1-phosphate in the cytosol. Purine-nucleoside phosphorylase (Adenosine) (EC 2.4.2.1), encoded by WP_089406951.1 or WP_089408578.1.
- Adenine + H+ + H2O => Hypoxanthine + Ammonium in the cytosol. Adenine deaminase (EC 3.5.4.2), encoded by WP_089407738.1.
- Hypoxanthine + 5-Phospho-alpha-D-ribose 1-diphosphate => IMP + Diphosphate in the cytosol. Hypoxanthine phosphoribosyltransferase (Hypoxanthine) (EC 2.4.2.8), encoded by WP_089408010.1.
- Deoxyinosine + Phosphate <=> 2-Deoxy-D-ribose 1-phosphate + Hypoxanthine in the cytosol. Purine-nucleoside phosphorylase (Deoxyinosine) (EC 2.4.2.4), encoded by WP_089406951.1.
- Deoxyuridine + Phosphate <=> 2-Deoxy-D-ribose 1-phosphate + Uracil in the cytosol. Deoxyuridine phosphorylase (EC 2.4.2.4), encoded by WP_089406951.1 or WP_089406963.1.
- Deoxyadenosine + Phosphate <=> 2-Deoxy-D-ribose 1-phosphate + Adenine in the cytosol. Purine-nucleoside phosphorylase (Deoxyadenosine) (EC 2.4.2.1), encoded by WP_089406951.1.
- Deoxyguanosine + Phosphate <=> 2-Deoxy-D-ribose 1-phosphate + Guanine in the cytosol. Purine-nucleoside phosphorylase (Deoxyguanosine) (EC 2.4.2.4), encoded by WP_089406951.1.
- Phosphate + Thymidine <=> 2-Deoxy-D-ribose 1-phosphate + Thymine in the cytosol. Thymidine phosphorylase (EC 2.4.2.4), encoded by WP_089406963.1.
- Guanine + H+ + H2O => Ammonium + Xanthine in the cytosol. Guanine deaminase (EC 3.5.4.3), encoded by WP_089409306.1.
- H2O + NAD+ + Xanthine => H+ + NADH + Urate in the cytosol. Xanthine dehydrogenase (EC 1.17.1.4), encoded by WP_089409281.1 or WP_089409282.1 or WP_089409285.1 or (WP_089409284.1 and WP_089409285.1 and WP_089409286.1) or (WP_089409285.1 and WP_089409286.1 and WP_089410161.1).
- Guanine + 5-Phospho-alpha-D-ribose 1-diphosphate => GMP + Diphosphate in the cytosol. Guanine phosphoribosyltransferase (EC 2.4.2.8), encoded by WP_089408010.1 or WP_089409137.1.
- ATP + GMP <=> ADP + GDP in the cytosol. Guanylate kinase (GMP:ATP) (EC 2.7.4.8), encoded by WP_089407227.1.
- Guanosine + Phosphate <=> Guanine + Alpha-D-Ribose 1-phosphate in the cytosol. Purine-nucleoside phosphorylase (Guanosine) (EC 2.4.2.15), encoded by WP_089406951.1.
- Adenine + 5-Phospho-alpha-D-ribose 1-diphosphate => AMP + Diphosphate in the cytosol. Adenine phosphoribosyltransferase (EC 2.4.2.8), encoded by WP_089409137.1.
- H+ + NADH + O2 + Uracil => NAD+ + Ureidoacrylate peracid in the cytosol. Pyrimidine oxygenase, no gene assigned.
- H2O + Ureidoacrylate peracid => Carbamate + H+ + Peroxyaminoacrylate in the cytosol. Peroxyureidoacrylate hydrolase (EC 3.5.1.110), encoded by WP_089406411.1.
- Carbamate + 2 H+ => CO2 + Ammonium in the cytosol. Carbamate deaminase (EC 4.2.1.104), spontaneous (no gene).
- NADH + Peroxyaminoacrylate => 3-Aminoacrylate + H2O + NAD+ in the cytosol. Peroxyaminoacrylate reductase, encoded by WP_089406526.1.
- 3-Aminoacrylate + H+ + H2O => Malonate semialdehyde + Ammonium in the cytosol. 3-aminoacrylate hydrolase (EC 3.5.1.-), encoded by WP_089406608.1 or WP_089409802.1.
- 5-Phospho-alpha-D-ribose 1-diphosphate + Uracil => Diphosphate + UMP in the cytosol. Uracil phosphoribosyltransferase (EC 2.4.2.9), encoded by WP_089407470.1.
- ATP + UMP <=> ADP + UDP in the cytosol. UMP kinase (EC 2.7.4.4), encoded by WP_089409473.1 or WP_089410240.1.
- AMP + ATP <=> 2 ADP in the cytosol. Adenylate kinase (EC 2.7.4.3), encoded by WP_089409050.1.
- ATP => CAMP + Diphosphate in the cytosol. Adenylate cyclase (EC 4.6.1.1), encoded by WP_089410381.1.
- CAMP + H2O => AMP + H+ in the cytosol. 3',5'-cyclic-nucleotide phosphodiesterase (EC 3.1.4.53), encoded by WP_089406536.1 or WP_089407930.1 or WP_089409701.1.
- Adenosine + ATP => ADP + AMP + H+ in the cytosol. Adenosine kinase (EC 2.7.1.74), encoded by WP_089409115.1.
- ATP + H+ + H2O => ITP + Ammonium in the cytosol. ATP amine hydrolysis (spontaneous) (EC 3.5.4.18), spontaneous (no gene).
- H2O + ITP => H+ + IMP + Diphosphate in the cytosol. Nucleoside triphosphate pyrophosphorylase (itp) (EC 3.6.1.8), encoded by WP_089408360.1 or WP_089408389.1.
- Cytosine + H+ + H2O => Ammonium + Uracil in the cytosol. Cytosine deaminase (EC 3.5.4.1), encoded by WP_089408335.1 or WP_089409795.1.
- Cytidine + H+ + H2O => Ammonium + Uridine in the cytosol. Cytidine deaminase (EC 3.5.4.5), encoded by WP_089406964.1.
- ATP + Uridine => ADP + H+ + UMP in the cytosol. Uridine kinase  ATPUridine (EC 2.7.1.48), encoded by WP_089406952.1.
- GTP + Uridine => GDP + H+ + UMP in the cytosol. Uridine kinase (GTP:Uridine) (EC 2.7.1.48), encoded by WP_089406952.1.
- ATP + Cytidine => ADP + CMP + H+ in the cytosol. ATP:cytidine 5'-phosphotransferase (EC 2.7.1.48), encoded by WP_089406952.1.
- Cytidine + GTP => CMP + GDP + H+ in the cytosol. Cytidine kinase (GTP) (EC 2.7.1.48), encoded by WP_089406952.1.
- ATP + CMP <=> ADP + CDP in the cytosol. Cytidylate kinase (CMP) (EC 2.7.4.25), encoded by WP_089410240.1.
- ATP + CDP <=> ADP + CTP in the cytosol. Nucleoside-diphosphate kinase (ATP:CDP) (EC 2.7.4.6), encoded by WP_089409511.1.
- CTP + H2O => CMP + H+ + Diphosphate in the cytosol. Nucleoside triphosphate pyrophosphorylase (ctp) (EC 3.6.1.8), encoded by WP_089407405.1 or WP_089408389.1.
- CTP + Reduced thioredoxin => DCTP + H2O + Oxidized thioredoxin in the cytosol. Ribonucleoside triphosphate reductase  CTP (EC 1.17.4.2), encoded by WP_089407574.1 or WP_089408242.1.
- DCTP + H+ + H2O => DUTP + Ammonium in the cytosol. DCTP deaminase (EC 3.5.4.13), encoded by WP_089408518.1.
- DUTP + H2O => DUMP + H+ + Diphosphate in the cytosol. DUTP diphosphatase (EC 3.6.1.23), encoded by WP_089408389.1 or WP_089409801.1.
- ATP + DUMP <=> ADP + DUDP in the cytosol. Uridylate kinase (dUMP) (EC 2.7.4.9), encoded by WP_089409473.1 or WP_089410240.1.
- ATP + DUDP <=> ADP + DUTP in the cytosol. Nucleoside-diphosphate kinase (ATP:dUDP) (EC 2.7.4.6), encoded by WP_089409511.1.
- ATP + DCDP <=> ADP + DCTP in the cytosol. Nucleoside-diphosphate kinase (ATP:dCDP) (EC 2.7.4.6), encoded by WP_089409511.1.
- DCTP + H2O => DCMP + H+ + Diphosphate in the cytosol. Nucleoside triphosphate pyrophosphorylase (dctp) (EC 3.6.1.65), encoded by WP_089407405.1 or WP_089408389.1.
- ATP + DCMP <=> ADP + DCDP in the cytosol. Cytidylate kinase (dCMP) (EC 2.7.4.25), encoded by WP_089410240.1.
- CDP + H+ + Phosphoenolpyruvate => CTP + Pyruvate in the cytosol. Pyruvate kinase(4) (EC 2.7.1.40), encoded by WP_089410245.1.
- CDP + Reduced thioredoxin => DCDP + H2O + Oxidized thioredoxin in the cytosol. Ribonucleoside-diphosphate reductase (CDP) (EC 1.17.4.1), encoded by WP_089407769.1 or WP_089408383.1 or WP_089408735.1 or (WP_089407195.1 and WP_089407511.1).
- Deoxyadenosine + H+ + H2O => Deoxyinosine + Ammonium in the cytosol. Deoxyadenosine deaminase (EC 3.5.4.4), encoded by WP_089409179.1 or WP_089409200.1.
- Deoxycytidine + H+ + H2O => Deoxyuridine + Ammonium in the cytosol. Deoxycytidine deaminase (EC 3.5.4.5), encoded by WP_089406964.1.
- ATP + Deoxyuridine => ADP + DUMP + H+ in the cytosol. Deoxyuridine kinase (ATP:Deoxyuridine) (EC 2.7.1.21), encoded by WP_089409522.1.
- 2 GTP => 2 Diphosphate + Cyclic diguanosine monophosphate in the cytosol. Diguanylate cyclase, encoded by WP_089407797.1 or WP_089407930.1 or WP_089408057.1 or WP_089408580.1 or WP_089408726.1 or WP_089409260.1 or WP_089409261.1 or WP_089409262.1 or WP_089409563.1 or WP_089409701.1 or WP_089409875.1 or WP_089409894.1 or WP_089409938.1 or WP_089410497.1.
- GTP + H+ + H2O => Ammonium + XTP in the cytosol. GTP amine hydrolysis (spontaneous), spontaneous (no gene).
- H2O + XTP => H+ + Diphosphate + Xanthosine 5'-phosphate in the cytosol. Nucleoside triphosphate pyrophosphorylase (xtp) (EC 3.6.1.66), encoded by WP_089408360.1.
- GTP => 3',5'-Cyclic GMP + Diphosphate in the cytosol. Guanylate cyclase (EC 4.6.1.2), encoded by WP_089410381.1.
- 3',5'-Cyclic GMP + H2O => GMP + H+ in the cytosol. 3',5'-cyclic-nucleotide phosphodiesterase (EC 3.1.4.35), encoded by WP_089406536.1 or WP_089407930.1.
- H2O + 5-Phosphoguanylyl(3->5)guanosine => 2 GMP + H+ in the cytosol. Linear diguanylate phosphodiesterase, no gene assigned.
- ATP + GDP <=> ADP + GTP in the cytosol. Nucleoside-diphosphate kinase (ATP:GDP) (EC 2.7.4.6), encoded by WP_089409511.1.
- ATP + UDP <=> ADP + UTP in the cytosol. Nucleoside-diphosphate kinase (ATP:UDP) (EC 2.7.4.6), encoded by WP_089409511.1.
- H2O + UTP => H+ + Diphosphate + UMP in the cytosol. Nucleoside triphosphate pyrophosphorylase (utp) (EC 3.6.1.8), encoded by WP_089408389.1.
- Reduced thioredoxin + UTP => DUTP + H2O + Oxidized thioredoxin in the cytosol. Ribonucleoside triphosphate reductase  UTP (EC 1.17.4.2), encoded by WP_089407574.1 or WP_089408242.1.
- ATP + H+ + Nicotinate D-ribonucleotide <=> Deamino-NAD+ + Diphosphate in the cytosol. Nicotinate-nucleotide adenylyltransferase (EC 2.7.7.18), encoded by WP_089409866.1.
- H2O + Xanthosine 5'-phosphate => Phosphate + Xanthosine in the periplasm. 5'-nucleotidase (XMP) (EC 3.1.3.5), encoded by WP_089406978.1.
- H2O + IMP => Inosine + Phosphate in the periplasm. 5'-nucleotidase (IMP) (EC 3.1.3.5), encoded by WP_089406978.1.
- H2O + UMP => Phosphate + Uridine in the periplasm. 5'-nucleotidase (UMP) (EC 3.1.3.5), encoded by WP_089406978.1.
- DCMP + H2O => Deoxycytidine + Phosphate in the periplasm. 5'-nucleotidase (dCMP) (EC 3.1.3.89), encoded by WP_089406978.1.
- CMP + H2O => Cytidine + Phosphate in the periplasm. 5'-nucleotidase (CMP) (EC 3.1.3.91), encoded by WP_089406978.1.
- DTMP + H2O => Phosphate + Thymidine in the periplasm. 5'-nucleotidase (dTMP) (EC 3.1.3.89), encoded by WP_089406978.1.
- DAMP + H2O => Deoxyadenosine + Phosphate in the periplasm. 5'-nucleotidase (dAMP) (EC 3.1.3.89), encoded by WP_089406978.1.
- AMP + H2O => Adenosine + Phosphate in the periplasm. 5'-nucleotidase (AMP) (EC 3.1.3.5), encoded by WP_089406978.1.
- DGMP + H2O => Deoxyguanosine + Phosphate in the periplasm. 5'-nucleotidase (dGMP) (EC 3.1.3.89), encoded by WP_089406978.1.
- GMP + H2O => Guanosine + Phosphate in the periplasm. 5'-nucleotidase (GMP) (EC 3.1.3.5), encoded by WP_089406978.1.
- GTP + H2O => GMP + H+ + Diphosphate in the cytosol. Nucleoside triphosphate pyrophosphorylase (gtp) (EC 3.6.1.8), encoded by WP_089407036.1 or WP_089407405.1 or WP_089408389.1.
- ATP + H2O => AMP + H+ + Diphosphate in the cytosol. Nucleoside triphosphate pyrophosphorylase (atp) (EC 3.6.1.8), encoded by WP_089408389.1.
- H+ + Phosphoenolpyruvate + UDP => Pyruvate + UTP in the cytosol. Pyruvate kinase(2) (EC 2.7.1.40), encoded by WP_089410245.1.
- GDP + H+ + Phosphoenolpyruvate => GTP + Pyruvate in the cytosol. Pyruvate kinase(3) (EC 2.7.1.40), encoded by WP_089410245.1.
- ADP + Reduced thioredoxin => DADP + H2O + Oxidized thioredoxin in the cytosol. Ribonucleoside-diphosphate reductase (ADP) (EC 1.17.4.1), encoded by WP_089407769.1 or WP_089408383.1 or WP_089408735.1 or (WP_089407195.1 and WP_089407511.1).
- ATP + DAMP <=> ADP + DADP in the cytosol. Deoxyadenylate kinase (EC 2.7.4.3), encoded by WP_089408796.1.
- ATP + DADP <=> ADP + DATP in the cytosol. Nucleoside-diphosphate kinase (ATP:dADP) (EC 2.7.4.6), encoded by WP_089409511.1.
- DATP + H2O => DAMP + H+ + Diphosphate in the cytosol. Nucleoside triphosphate pyrophosphorylase (datp) (EC 3.6.1.19), encoded by WP_089408389.1.
- GDP + Reduced thioredoxin => DGDP + H2O + Oxidized thioredoxin in the cytosol. Ribonucleoside-diphosphate reductase (GDP) (EC 1.17.4.1), encoded by WP_089407769.1 or WP_089408383.1 or WP_089408735.1 or (WP_089407195.1 and WP_089407511.1).
- ATP + DGMP <=> ADP + DGDP in the cytosol. Deoxyguanylate kinase (dGMP:ATP) (EC 2.7.4.8), encoded by WP_089407227.1.
- ATP + DGDP <=> ADP + DGTP in the cytosol. Nucleoside-diphosphate kinase (ATP:dGDP) (EC 2.7.4.6), encoded by WP_089409511.1.
- DGTP + H2O => DGMP + H+ + Diphosphate in the cytosol. Nucleoside triphosphate pyrophosphorylase (dgtp) (EC 3.6.1.19), encoded by WP_089407036.1 or WP_089407405.1 or WP_089408389.1.
- DGTP + H2O => Deoxyguanosine + Inorganic triphosphate in the cytosol. Nucleoside triphosphate tripolyhydrolase (EC 3.1.5.1), encoded by WP_089408068.1.
- Reduced thioredoxin + UDP => DUDP + H2O + Oxidized thioredoxin in the cytosol. Ribonucleoside-diphosphate reductase (UDP) (EC 1.17.4.1), encoded by WP_089407769.1 or WP_089408383.1 or WP_089408735.1 or (WP_089407195.1 and WP_089407511.1).
- ATP + Reduced thioredoxin => DATP + H2O + Oxidized thioredoxin in the cytosol. Ribonucleoside triphosphate reductase  ATP (EC 1.17.4.2), encoded by WP_089407574.1 or WP_089408242.1.
- ATP + Flavodoxin (reduced) - obsolete => DATP + H2O + Flavodoxin (oxidized) - obsolete in the cytosol. Ribonucleoside-triphosphate reductase (ATP) (flavodoxin), no gene assigned.
- GTP + Reduced thioredoxin => DGTP + H2O + Oxidized thioredoxin in the cytosol. Ribonucleoside triphosphate reductase  GTP (EC 1.17.4.2), encoded by WP_089407574.1 or WP_089408242.1.
- ATP + Thymidine => ADP + DTMP + H+ in the cytosol. Thymidine kinase (ATP:thymidine) (EC 2.7.1.21), encoded by WP_089409522.1.
- ATP + DTMP <=> ADP + DTDP in the cytosol. DTMP kinase (EC 2.7.4.9), encoded by WP_089407992.1.
- ATP + DTDP <=> ADP + DTTP in the cytosol. Nucleoside-diphosphate kinase (ATP:dTDP) (EC 2.7.4.6), encoded by WP_089409511.1.
- DTTP + H2O => DTMP + H+ + Diphosphate in the cytosol. Nucleoside triphosphate pyrophosphorylase (dttp) (EC 3.6.1.19), encoded by WP_089408389.1.

Genes: WP_089406608.1, WP_089409802.1, WP_089409179.1, WP_089409200.1, WP_089407738.1, WP_089409050.1, WP_089410381.1, WP_089409115.1, WP_089409137.1, WP_089408335.1, WP_089409795.1, WP_089406964.1, WP_089406952.1, WP_089410240.1, WP_089408796.1, WP_089408518.1, WP_089407227.1, WP_089407797.1, WP_089407930.1, WP_089408057.1, WP_089408580.1, WP_089408726.1, WP_089409260.1, WP_089409261.1, WP_089409262.1, WP_089409563.1, WP_089409701.1, WP_089409875.1, WP_089409894.1, WP_089409938.1, WP_089410497.1, WP_089407992.1, WP_089409522.1, WP_089406951.1, WP_089406963.1, WP_089408389.1, WP_089409801.1, WP_089409306.1, WP_089408010.1, WP_089409281.1, WP_089409282.1, WP_089409285.1, WP_089409284.1, WP_089409286.1, WP_089410161.1, WP_089409511.1, WP_089409866.1, WP_089406978.1, WP_089407036.1, WP_089407405.1, WP_089408360.1, WP_089408068.1, WP_089406536.1, WP_089406526.1, WP_089408578.1, WP_089410245.1, WP_089407769.1, WP_089408383.1, WP_089408735.1, WP_089407195.1, WP_089407511.1, WP_089407574.1, WP_089408242.1, WP_089409473.1, WP_089407470.1, WP_089406411.1